Glyoxylate and dicarboxylate metabolism in Arthrobacter castelli DSM 16402
Subsystem of AGORA2 Arthrobacter castelli DSM 16402, a genome-scale metabolic model of Arthrobacter castelli DSM 16402, version 2.01. It holds 16 reactions and 20 genes.

- Formate + NAD+ → CO2 + NADH in the cytosol. Formate Dehydrogenase (EC 1.2.1.2), encoded by g.207043.CDS.1988 or g.207043.CDS.2398.
- CO2 + glycolaldehyde → H+ + 3-hydroxypyruvate in the cytosol. Glycoaldehyde:CO2 ligase (EC 4.1.1.40), encoded by g.207043.CDS.132 or g.207043.CDS.4445 or g.207043.CDS.2703.
- 3-hydroxypyruvate ⇌ 2-Hydroxy-3-oxopropanoate in the cytosol. hydroxypyruvate isomerase (EC 5.3.1.22), encoded by g.207043.CDS.2300.
- 2-Hydroxy-3-oxopropanoate + H+ + NADH → D-glycerate + NAD+ in the cytosol. tartronate semialdehyde reductase irreversible, encoded by g.207043.CDS.2720 or g.207043.CDS.2720.
- H+ + L-tartrate ⇌ CO2 + D-glycerate in the cytosol. (R,R)-tartrate carboxy-lyase (D-glycerate-forming) (EC 4.1.1.73), encoded by g.207043.CDS.2099 and g.207043.CDS.2099.
- 2-Hydroxy-3-oxopropanoate + H+ + NADPH ⇌ D-glycerate + NADP+ in the cytosol. tartronate semialdehyde reductase, NADP (EC 1.1.1.60), encoded by g.207043.CDS.2720 or g.207043.CDS.2720.
- Oxidized ferredoxin + 2 L-glutamate ⇌ 2-Oxoglutarate + Reduced ferredoxin + L-glutamine in the cytosol. glu-L[c]:ferredoxin oxidoreductase (transaminating) (EC 1.4.7.1), encoded by g.207043.CDS.3112.
- CoA + H+ + L-malate ⇌ Acetyl-CoA + glyoxylate + H2O in the cytosol. Glyoxylate synthase, reversible (EC 2.3.3.9), encoded by g.207043.CDS.1810 or g.207043.CDS.2223.
- 2 glyoxylate + H+ → 2-Hydroxy-3-oxopropanoate + CO2 in the cytosol. glyoxalate carboligase (EC 4.1.1.47), encoded by g.207043.CDS.2804.
- glyoxylate + H2O + NAD+ → 2 H+ + NADH + oxalate(2-) in the cytosol. Glyoxylate Oxidase, encoded by g.207043.CDS.816 or g.207043.CDS.2641 or g.207043.CDS.3347 or g.207043.CDS.1788 or g.207043.CDS.1718 or g.207043.CDS.3157 or g.207043.CDS.3203.
- glycolate + O2 → glyoxylate + Hydrogen peroxide in the cytosol. Glycolate oxidase (EC 1.1.3.15), encoded by g.207043.CDS.3544 and unknown gene.
- glycolate + Ubiquinone-8 → glyoxylate + Ubiquinol-8 in the cytosol. Glycolate oxidase (EC 1.1.3.15), encoded by unknown genes and g.207043.CDS.3544.
- glycolate + Menaquinone 8 → glyoxylate + Menaquinol 8 in the cytosol. Glycolate oxidase (EC 1.1.3.15), encoded by unknown genes and g.207043.CDS.3544.
- 2-Demethylmenaquinone 8 + glycolate → 2-Demethylmenaquinol 8 + glyoxylate in the cytosol. Glycolate oxidase (EC 1.1.3.15), encoded by unknown genes and g.207043.CDS.3544.
- NAD+ + L-tartrate ⇌ H+ + NADH + Oxaloglycolate in the cytosol. tartrate dehydrogenase (EC 1.1.1.93), encoded by (g.207043.CDS.2099 and g.207043.CDS.2099) or g.207043.CDS.2099.
- NAD+ + meso-Tartrate ⇌ H+ + NADH + Oxaloglycolate in the cytosol. meso-Tartaric acid:NAD+ oxidoreductase (EC 1.1.1.93), encoded by (g.207043.CDS.2099 and g.207043.CDS.2099) or g.207043.CDS.2099.

Genes: g.207043.CDS.1988, g.207043.CDS.2398, g.207043.CDS.132, g.207043.CDS.4445, g.207043.CDS.2703, g.207043.CDS.3112, g.207043.CDS.2804, g.207043.CDS.816, g.207043.CDS.2641, g.207043.CDS.3347, g.207043.CDS.1788, g.207043.CDS.1718, g.207043.CDS.3157, g.207043.CDS.3203, g.207043.CDS.1810, g.207043.CDS.2223, g.207043.CDS.3544, g.207043.CDS.2300, g.207043.CDS.2099, g.207043.CDS.2720